Organism: Helianthus annuus
Source: MapMan bin assignment (PLAZA 5.0)

Genes assigned to this bin (1):
- HanXRQChr02g0054141

MapMan bin: Vesicle trafficking > ER export trafficking > vesicle tethering > TRAPP-I tethering complex > component TRAPPC3/BET3
Identifier: 22.1.3.1.3
Parent bin: Vesicle trafficking > ER export trafficking > vesicle tethering > TRAPP-I tethering complex
